Protoporphyrin-IX biosynthesis in Leptospira alexanderi serovar Manhao 3 str. L 60

Class: Porphyrin-containing compound metabolism. Proteins placed by automatic annotation (unreviewed entries).

Sub-pathway: 5-aminolevulinate from L-glutamyl-tRNA(Glu)
Step 2 of 2: glutamate-1-semialdehyde 2,1-aminomutase (EC 5.4.3.8). Genes: hemL (LEP1GSC062_4433, V6I3H6)
  (S)-4-amino-5-oxopentanoate = 5-aminolevulinate [RHEA:14265]

Sub-pathway: coproporphyrinogen-III from 5-aminolevulinate
Step 1 of 4: porphobilinogen synthase (EC 4.2.1.24). Genes: hemB (LEP1GSC062_4432, V6I2G3)
  2 5-aminolevulinate = porphobilinogen + 2 H2O + H(+) [RHEA:24064]

Sub-pathway: protoporphyrinogen-IX from coproporphyrinogen-III (AdoMet route)
Step 1 of 1: coproporphyrinogen dehydrogenase (EC 1.3.98.3). Genes: hemN (LEP1GSC062_4437, V6I2L3)
  coproporphyrinogen III + 2 S-adenosyl-L-methionine = protoporphyrinogen IX + 2 5'-deoxyadenosine + 2 L-methionine + 2 CO2 [RHEA:15425]
